Organism: Lotus japonicus
Source: MapMan bin assignment (MapMan store resource 543)

Genes assigned to this bin (3):
- lotjagi6g1v0006500
- lotjagi6g1v0336100
- lotjagi1g1v0536400

MapMan bin: Lipid metabolism > fatty acid metabolism > fatty acid degradation > auxiliary degradation activities > dodecenoyl-CoA isomerase
Identifier: 5.1.9.5.1
Parent bin: Lipid metabolism > fatty acid metabolism > fatty acid degradation > auxiliary degradation activities
